Organism: Candidatus Amoebophilus asiaticus 5a2. Proteins placed by automatic annotation (unreviewed entries).

Sub-pathway: CDP-diacylglycerol from sn-glycerol 3-phosphate
Step 3 of 3: phosphatidate cytidylyltransferase (EC 2.7.7.41). Genes: Aasi_0793 (B3ESG9)
  a 1,2-diacyl-sn-glycero-3-phosphate + CTP + H(+) = a CDP-1,2-diacyl-sn-glycerol + diphosphate [RHEA:16229]

Pathway: CDP-diacylglycerol biosynthesis (phospholipid metabolism) in Candidatus Amoebophilus asiaticus 5a2.
